Organism: Altererythrobacter epoxidivorans. Proteins placed by automatic annotation (unreviewed entries).

Sub-pathway: L-homocysteine from S-adenosyl-L-homocysteine
Step 1 of 1: adenosylhomocysteinase (EC 3.13.2.1). Genes: ahcY (AMC99_00946, A0A0M4M764)
  S-adenosyl-L-homocysteine + H2O = L-homocysteine + adenosine [RHEA:21708]

Pathway: L-homocysteine biosynthesis (amino-acid biosynthesis) in Altererythrobacter epoxidivorans.
